Gluconeogenesis in Dasyornis broadbenti

Class: Carbohydrate biosynthesis. Proteins placed by automatic annotation (unreviewed entries).

Member: phosphoenolpyruvate carboxykinase (GTP) (EC 4.1.1.32). Genes: Pck1 (DASBRO_R02626, A0A7K6HBP6)
  oxaloacetate + GTP = phosphoenolpyruvate + GDP + CO2 [RHEA:10388]
  L-seryl-[protein] + GTP = O-phospho-L-seryl-[protein] + GDP + H(+) [RHEA:64020]
Member: fructose-bisphosphatase (EC 3.1.3.11). Genes: Fbp2 (DASBRO_R05945, A0A7K6HLU8), Fbp1 (DASBRO_R05944, A0A7K6HNH6)
  beta-D-fructose 1,6-bisphosphate + H2O = beta-D-fructose 6-phosphate + phosphate [RHEA:11064]
Member: glucose-6-phosphatase (EC 3.1.3.9). Genes: G6pc (DASBRO_R10888, A0A7K6HBX8), G6pc2 (DASBRO_R12682, A0A7K6HU65)
  D-glucose 6-phosphate + H2O = D-glucose + phosphate [RHEA:16689]
Member: triose-phosphate isomerase (EC 5.3.1.1); methylglyoxal synthase (EC 4.2.3.3). Genes: Tpi1 (DASBRO_R00599, A0A7K6HHZ6)
  D-glyceraldehyde 3-phosphate = dihydroxyacetone phosphate [RHEA:18585]
  dihydroxyacetone phosphate = methylglyoxal + phosphate [RHEA:17937]
